Organism: Avicennia marina
Source: MapMan bin assignment (PLAZA 5.0)

TRNA methylthiotransferase (1):
MSTRG.1558

MapMan bin: RNA processing > RNA modification > methylthiolation
Identifier: 16.5.6
Parent bin: RNA processing > RNA modification
Child terms with annotated genes: RNA processing > RNA modification > methylthiolation > tRNA methylthiotransferase (1)
